EMBL GEMs Holophaga foetida DSM 6591: Pentose phosphate pathway
Organism: Holophaga foetida DSM 6591
11 reactions and 9 genes.
The model file names no subsystems; reactions are grouped by the subsystem or pathway that their identifiers have in BiGG, VMH, KEGG or MetaCyc, so a group may be only a fragment of its pathway.

1. Beta-D-Glucose-6-phosphate NADP+ 1-oxoreductase, EC 1.1.1.49
   Nicotinamide adenine dinucleotide phosphate + Beta D glucose 6 phosphate → 6-phospho-D-glucono-1,5-lactone + H+ + Nicotinamide adenine dinucleotide phosphate - reduced  (cytosol)
   Genes: WP_005036809.1

2. Glucose 6-phosphate dehydrogenase, EC 1.1.1.49
   D-Glucose 6-phosphate + Nicotinamide adenine dinucleotide phosphate ⇌ 6-phospho-D-glucono-1,5-lactone + H+ + Nicotinamide adenine dinucleotide phosphate - reduced  (cytosol)
   Genes: WP_005036809.1

3. 6-phosphogluconolactonase, EC 3.1.1.31
   6-phospho-D-glucono-1,5-lactone + H2O → 6-Phospho-D-gluconate + H+  (cytosol)
   Genes: WP_026939069.1

4. Phosphogluconate dehydrogenase, EC 1.1.1.44
   6-Phospho-D-gluconate + Nicotinamide adenine dinucleotide phosphate → CO2 + Nicotinamide adenine dinucleotide phosphate - reduced + D-Ribulose 5-phosphate  (cytosol)
   Genes: WP_005036807.1

5. Ribulose 5-phosphate 3-epimerase, EC 5.1.3.1
   D-Ribulose 5-phosphate ⇌ D-Xylulose 5-phosphate  (cytosol)
   Genes: WP_005037401.1

6. Transketolase, EC 2.2.1.1
   Alpha-D-Ribose 5-phosphate + D-Xylulose 5-phosphate ⇌ Glyceraldehyde 3-phosphate + Sedoheptulose 7-phosphate  (cytosol)
   Genes: WP_005035206.1

7. Transaldolase, EC 2.2.1.2
   Glyceraldehyde 3-phosphate + Sedoheptulose 7-phosphate ⇌ D-Erythrose 4-phosphate + D-Fructose 6-phosphate  (cytosol)
   Genes: WP_026939259.1

8. Transketolase, EC 2.2.1.1
   D-Erythrose 4-phosphate + D-Xylulose 5-phosphate ⇌ D-Fructose 6-phosphate + Glyceraldehyde 3-phosphate  (cytosol)
   Genes: WP_005035206.1

9. Phosphofructokinase (s7p), EC 2.7.1.11
   ATP + Sedoheptulose 7-phosphate → ADP + H+ + Sedoheptulose 1,7-bisphosphate  (cytosol)
   Genes: WP_005034831.1

10. Sedoheptulose-bisphosphatase, EC 3.1.3.37
   H2O + Sedoheptulose 1,7-bisphosphate → Phosphate + Sedoheptulose 7-phosphate  (cytosol)
   Genes: WP_005032661.1

11. Ribose-5-phosphate isomerase, EC 5.3.1.6
   Alpha-D-Ribose 5-phosphate ⇌ D-Ribulose 5-phosphate  (cytosol)
   Genes: WP_005035847.1

Genes: WP_005036809.1, WP_005036807.1, WP_005034831.1, WP_026939069.1, WP_005037401.1, WP_005035847.1, WP_005032661.1, WP_026939259.1, WP_005035206.1